Organism: Olea europaea
Source: MapMan bin assignment (PLAZA 5.0)

Genes assigned to this bin (2):
- Oeu001923.1
- Oeu026535.1

MapMan bin: Solute transport > channels > calcium-dependent anion channel (Ca-ClC)
Identifier: 24.3.14
Parent bin: Solute transport > channels
